# Coenzyme metabolism > FMN/FAD biosynthesis > pyrimidine deaminase (PyrD)

Organism: Lonicera japonica
Source: MapMan bin assignment (PLAZA 5.0)

Genes assigned to this bin (1):
- Lj9C582G27

Identifier: 7.10.4
Parent bin: Coenzyme metabolism > FMN/FAD biosynthesis
